DUMP biosynthesis in Aquimixticola soesokkakensis

Class: Pyrimidine metabolism. Proteins placed by automatic annotation (unreviewed entries).

Sub-pathway: dUMP from dCTP (dUTP route)
Step 2 of 2: dUTP diphosphatase (EC 3.6.1.23). Genes: dut (AQS8620_02334, A0A1Y5T5Z5)
  dUTP + H2O = dUMP + diphosphate + H(+) [RHEA:10248]
